Organism: Chenopodium quinoa

Inferred computationally, by protein orthology, from the curated rice pathway; names of forms and residue numbers follow that pathway's proteins.

Steps:

Reaction 1: a fatty acid+coenzyme A+ATP->a fatty acyl CoA+diphosphate+AMP
Equation: a fatty acid + CoA-SH + ATP -> FACoA + PPi + AMP
Takes place in: cytosol
Catalyst: Long-chain-fatty-acid--CoA ligase., long-chain fatty acid-CoA ligase activity (EC 6.2.1.3)
Where:
  a fatty acid = fatty acid
  CoA-SH = coenzyme A(4-)
  FACoA = fatty acyl-CoA(4-)
  Long-chain-fatty-acid--CoA ligase. = any of Homologues of Long-chain-fatty-acid--CoA ligase (LOC_OS12G07110.1), LOC110730844
  Homologues of Long-chain-fatty-acid--CoA ligase (LOC_OS12G07110.1) = any of LOC110724630, LOC110709784

Genes (3): LOC110709784, LOC110724630, LOC110730844

These steps make up the pathway: Acyl-CoA synthetase pathway
Plant Reactome R-CQI-1119623

Parent pathway: Fatty acid and lipid metabolism